# Tryptophan metabolism - Bombiscardovia nodaiensis
KEGG pathway bnk00380
Organism: Bombiscardovia nodaiensis (Prokaryotes > Bacteria > Actinomycetota > Bombiscardovia)
Projected from a reference pathway through KEGG orthologs, so not all of it need apply to this organism.
Only part of this genome's gene assignments is listed here.
Class: Metabolism > Amino acid metabolism

[Reactions]
  3-Hydroxyanthranilate => Cinnavalininate. 2 3-Hydroxyanthranilate + 4 Oxygen <=> Cinnavalininate + 2 Superoxide + 2 Hydrogen peroxide + 2 H+ (R02670, EC 1.11.1.6). Catalysed by catalase: kat (KIM372_15340).
  2-Oxoadipate => Glutaryl-CoA. 2-Oxoadipate + CoA + NAD+ <=> Glutaryl-CoA + CO2 + NADH + H+ (R01933, EC 1.2.1.-). Catalysed by dihydrolipoyl dehydrogenase: pdhD (KIM372_07080).
